Chromatin organisation > nucleosome remodeling > SWR1 chromatin remodeling complex
Medicago truncatula, MapMan bin assignment (PLAZA 5.0)

Identifier: 12.4.4
Parent bin: Chromatin organisation > nucleosome remodeling
Child terms with annotated genes: Chromatin organisation > nucleosome remodeling > SWR1 chromatin remodeling complex > ATPase component PIE1 (1); Chromatin organisation > nucleosome remodeling > SWR1 chromatin remodeling complex > component SWC6 (1); Chromatin organisation > nucleosome remodeling > SWR1 chromatin remodeling complex > helicase component RVB (3); Chromatin organisation > nucleosome remodeling > SWR1 chromatin remodeling complex > methylation reader component MBD9 (1); Chromatin organisation > nucleosome remodeling > SWR1 chromatin remodeling complex > SWR1/NuA4-complexes shared module (7)

Chromatin organisation > nucleosome remodeling > SWR1 chromatin remodeling complex > ATPase component PIE1 (1):
- Medtr1g053955

Chromatin organisation > nucleosome remodeling > SWR1 chromatin remodeling complex > component SWC6 (1):
- Medtr3g465690

Chromatin organisation > nucleosome remodeling > SWR1 chromatin remodeling complex > helicase component RVB (3):
Medtr3g061640, Medtr3g104080, Medtr6g023370

Chromatin organisation > nucleosome remodeling > SWR1 chromatin remodeling complex > methylation reader component MBD9 (1):
- Medtr6g007650

Chromatin organisation > nucleosome remodeling > SWR1 chromatin remodeling complex > SWR1/NuA4-complexes shared module (7):
Medtr1g086590 Medtr4g072210 Medtr5g021980 Medtr5g066400 Medtr7g109870 Medtr8g007440 Medtr8g464900
